Organism: Glycine max
Source: MapMan bin assignment (MapMan store resource 533)

NET-type nexus protein families (36):
LOC100527524, glyma.10g110500, LOC100796838, LOC100787852, glyma.18g156000, LOC100810726, glyma.17g184400, glyma.01g232900, LOC100816005, LOC100805236, LOC100799426, LOC100783309, LOC100806987, LOC100800597, LOC106799223, LOC100819525, LOC100812191, glyma.01g232800, LOC100798645, glyma.13g048000, LOC100782563, LOC100820407, LOC100787006, glyma.17g171400, LOC100787384,
LOC100784970, LOC100816215, glyma.15g186900, glyma.17g193400, LOC100812535, LOC100815707, glyma.18g147300, LOC100818521, LOC100500394, glyma.12g137200, LOC100794056

MapMan bin: Cytoskeleton organisation > microfilament network > actin-membrane compartment interaction
Identifier: 20.2.5
Parent bin: Cytoskeleton organisation > microfilament network
Child terms with annotated genes: Cytoskeleton organisation > microfilament network > actin-membrane compartment interaction > NET-type actin-membrane nexus protein families (36)
